Metabolic network rhea_SOYBN of Glycine max (Soybean) (Glycine hispida): one group of reactions.

- trihydroxypterocarpan dimethylallyltransferase: diphosphate + (6aS,11aS)-2-dimethylallyl-3,6a,9-trihydroxypterocarpan <=> (6aS,11aS)-3,6a,9-trihydroxypterocarpan + dimethylallyl diphosphate [generic compartment 1]. Genes: G4DT
- trihydroxypterocarpan dimethylallyltransferase: diphosphate + (6aS,11aS)-4-dimethylallyl-3,6a,9-trihydroxypterocarpan <=> (6aS,11aS)-3,6a,9-trihydroxypterocarpan + dimethylallyl diphosphate [generic compartment 1]. Genes: G4DT
- glutathione transferase: RX + glutathione <=> an S-substituted glutathione + a halide anion [generic compartment 1]. Genes: GST3 or HSP26-A

Group: Transferases: transferring alkyl or aryl groups, other than methyl groups (EC 2.5)
